N-acetylmuramate degradation in Salicibibacter halophilus

Class: Amino-sugar metabolism. Proteins placed by automatic annotation (unreviewed entries).

Member: N-acetylmuramic acid 6-phosphate etherase (EC 4.2.1.126). Genes: murQ (EPH95_11385, A0A514LIM1)
  N-acetyl-D-muramate 6-phosphate + H2O = N-acetyl-D-glucosamine 6-phosphate + (R)-lactate [RHEA:26410]
